Tyrosine, Tryptophan, and Phenylalanine Metabolism in Paracoccus denitrificans PD1222
Subsystem of EMBL GEMs Paracoccus denitrificans PD1222, a genome-scale metabolic model of Paracoccus denitrificans PD1222. It holds 20 reactions and 28 genes.
The model file names no subsystems; reactions are grouped by the subsystem or pathway that their identifiers have in BiGG, VMH, KEGG or MetaCyc, so a group may be only a fragment of its pathway.

- D-Erythrose 4-phosphate + H2O + Phosphoenolpyruvate -> 2-Dehydro-3-deoxy-D-arabino-heptonate 7-phosphate + Phosphate in the cytosol. 3-deoxy-D-arabino-heptulosonate 7-phosphate synthetase (EC 2.5.1.54), encoded by EO213_RS20015 [WP_041530635_1] or EO213_RS23145 [WP_041530719_1].
- 2-Dehydro-3-deoxy-D-arabino-heptonate 7-phosphate -> 3-Dehydroquinate + Phosphate in the cytosol. 3-dehydroquinate synthase (EC 4.2.3.4), encoded by aroB [WP_011747606_1].
- 3-Dehydroquinate -> 3-Dehydroshikimate + H2O in the cytosol. 3-dehydroquinate dehydratase, irreversible (EC 4.2.1.10), encoded by aroQ [WP_011746395_1].
- 3-Dehydroshikimate + H+ + Nicotinamide adenine dinucleotide phosphate - reduced <-> Nicotinamide adenine dinucleotide phosphate + Shikimate in the cytosol. Shikimate dehydrogenase (EC 1.1.1.282), encoded by EO213_RS07780 [WP_011749088_1] or EO213_RS25535 [WP_011750884_1].
- ATP + Shikimate -> ADP + H+ + Shikimate 5-phosphate in the cytosol. Shikimate kinase (EC 2.7.1.71), encoded by EO213_RS14350 [WP_011747605_1].
- Phosphoenolpyruvate + Shikimate 5-phosphate <-> 5-O-(1-Carboxyvinyl)-3-phosphoshikimate + Phosphate in the cytosol. 3-phosphoshikimate 1-carboxyvinyltransferase (EC 2.5.1.19), encoded by aroA [WP_011748513_1].
- 5-O-(1-Carboxyvinyl)-3-phosphoshikimate -> Chorismate + Phosphate in the cytosol. Chorismate synthase (EC 4.2.3.5), encoded by aroC [WP_011750558_1].
- Chorismate + L-Glutamine -> Anthranilate + L-Glutamate + H+ + Pyruvate in the cytosol. Anthranilate synthase (EC 4.1.3.27), encoded by trpE [WP_011748419_1] and EO213_RS04345 [WP_011748423_1].
- Anthranilate + 5-Phospho-alpha-D-ribose 1-diphosphate -> Diphosphate + N-(5-Phospho-D-ribosyl)anthranilate in the cytosol. Anthranilate phosphoribosyltransferase (EC 2.4.2.18), encoded by trpD [WP_011748424_1].
- N-(5-Phospho-D-ribosyl)anthranilate -> 1-(2-Carboxyphenylamino)-1-deoxy-D-ribulose 5-phosphate in the cytosol. Phosphoribosylanthranilate isomerase (irreversible) (EC 5.3.1.24), encoded by EO213_RS19290 [WP_011750024_1].
- 1-(2-Carboxyphenylamino)-1-deoxy-D-ribulose 5-phosphate + H+ -> C'-(3-Indolyl)-glycerol 3-phosphate + CO2 + H2O in the cytosol. Indole-3-glycerol-phosphate synthase (EC 4.1.1.48), encoded by trpC [WP_011748426_1].
- C'-(3-Indolyl)-glycerol 3-phosphate + L-Serine -> Glyceraldehyde 3-phosphate + H2O + L-Tryptophan in the cytosol. Tryptophan synthase (indoleglycerol phosphate) (EC 4.2.1.20), encoded by trpA [WP_011746680_1] and trpB [WP_011750026_1].
- C'-(3-Indolyl)-glycerol 3-phosphate -> Glyceraldehyde 3-phosphate + Indole in the cytosol. Tryptophan synthase (indoleglycerol phosphate) (EC 4.2.1.20), encoded by trpA [WP_011746680_1].
- Indole + L-Serine -> H2O + L-Tryptophan in the cytosol. Tryptophan synthase (indole) (EC 4.2.1.20), encoded by trpB [WP_011750026_1].
- 2-Oxoglutarate + L-Phenylalanine <-> L-Glutamate + Phenylpyruvate in the cytosol. Phenylalanine transaminase (EC 2.6.1.9), encoded by EO213_RS11095 [WP_011746975_1] or WP_011747728.1 or EO213_RS04335 [WP_011748421_1] or EO213_RS06685 [WP_011748882_1] or EO213_RS17345 [WP_011749669_1] or EO213_RS17355 [WP_011749671_1] or pdxR [WP_011751052_1] or EO213_RS23370 [WP_011751055_1].
- 2-Oxoglutarate + L-Tyrosine <-> 3-(4-Hydroxyphenyl)pyruvate + L-Glutamate in the cytosol. Tyrosine transaminase (EC 2.6.1.1, 2.6.1.5, 2.6.1.57), encoded by EO213_RS11095 [WP_011746975_1] or WP_011747728.1 or EO213_RS04335 [WP_011748421_1] or EO213_RS17345 [WP_011749669_1] or EO213_RS17355 [WP_011749671_1] or pdxR [WP_011751052_1] or EO213_RS23370 [WP_011751055_1].
- Chorismate -> Prephenate in the cytosol. Chorismate mutase (EC 5.4.99.5), encoded by EO213_RS11400 [WP_011747036_1].
- Nicotinamide adenine dinucleotide + Prephenate -> 3-(4-Hydroxyphenyl)pyruvate + CO2 + Nicotinamide adenine dinucleotide - reduced in the cytosol. Prephenate dehydrogenase (EC 1.3.1.12), encoded by EO213_RS11400 [WP_011747036_1] or EO213_RS00975 [WP_011747727_1] or aroA [WP_011748513_1].
- H+ + Prephenate -> CO2 + H2O + Phenylpyruvate in the cytosol. Prephenate dehydratase (EC 4.2.1.91), encoded by EO213_RS02615 [WP_011748103_1].
- H2O + Phosphotyrosine -> Phosphate + L-Tyrosine in the periplasm. Phospho-L-tyrosine phosphatase (periplasmic), encoded by aphA [WP_011750874_1].